Glutathione biosynthesis in Chlamydomonas eustigma

Class: Sulfur metabolism. Proteins placed by automatic annotation (unreviewed entries).

Sub-pathway: glutathione from L-cysteine and L-glutamate
Step 1 of 2: glutamate--cysteine ligase (EC 6.3.2.2). Genes: CEUSTIGMA_g12930.t1 (A0A250XR36)
  L-cysteine + L-glutamate + ATP = gamma-L-glutamyl-L-cysteine + ADP + phosphate + H(+) [RHEA:13285]
Step 2 of 2: glutathione synthase (EC 6.3.2.3). Genes: CEUSTIGMA_g1014.t1 (A0A250WRX8)
  gamma-L-glutamyl-L-cysteine + glycine + ATP = glutathione + ADP + phosphate + H(+) [RHEA:13557]
